Organism: Sphingomonas carotinifaciens. Proteins placed by automatic annotation (unreviewed entries).

Sub-pathway: dimethylallyl diphosphate from (2E)-4-hydroxy-3-methylbutenyl diphosphate
Step 1 of 1: 4-hydroxy-3-methylbut-2-enyl diphosphate reductase (EC 1.17.7.4). Genes: ispH (SAMN05216557_10398, A0A1G7KG60)
  isopentenyl diphosphate + 2 oxidized [2Fe-2S]-[ferredoxin] + H2O = (2E)-4-hydroxy-3-methylbut-2-enyl diphosphate + 2 reduced [2Fe-2S]-[ferredoxin] + 2 H(+) [RHEA:24488]
  dimethylallyl diphosphate + 2 oxidized [2Fe-2S]-[ferredoxin] + H2O = (2E)-4-hydroxy-3-methylbut-2-enyl diphosphate + 2 reduced [2Fe-2S]-[ferredoxin] + 2 H(+) [RHEA:24825]

Pathway: dimethylallyl diphosphate biosynthesis (isoprenoid biosynthesis) in Sphingomonas carotinifaciens.
